Organism: Methylococcus capsulatus Bath, genome GCF_000008325.1 (Gammaproteobacteria); 17 of 24 orthologous groups of one pathway present.

- CysG, Uroporphyrinogen-III C-methyltransferase (COG0007; EC 2.1.1.107): MCA_RS10230 (WP_010961332.1, 474 aa)
- CobF, Precorrin-2 methylase (COG2243; EC 2.1.1.130): MCA_RS11245 (WP_010961523.1, 277 aa)
- CobJ, Precorrin-3B methylase (COG1010; EC 2.1.1.131): MCA_RS11230 (WP_010961522.1, 458 aa)
- CobM, Precorrin-4 methylase (COG2875; EC 2.1.1.133;EC 2.1.1.271): MCA_RS11270 (WP_228370193.1, 265 aa)
- CobL, Precorrin-6B methylase 1 (COG2241; EC 2.1.1.132): MCA_RS11250 (WP_010961524.1, 427 aa)
- CobL, Precorrin-6B methylase 2 (COG2242; EC 2.1.1.132): MCA_RS11250 (WP_010961524.1, 427 aa)
- CobH, Precorrin-8X methylmutase CbiC/CobH (COG2082; EC 5.4.99.61): MCA_RS11260 (WP_010961526.1, 219 aa)
- CobB, Cobyrinic acid a,c-diamide synthase (COG1797; EC 6.3.5.9;EC6.3.5.11): MCA_RS11215 (WP_010961519.1, 429 aa)
- BtuR, ATP:corrinoid adenosyltransferase (COG2109; EC 2.5.1.17): MCA_RS11220 (WP_010961520.1, 200 aa)
- PduO, Cob(II)alamin adenosyltransferase (COG2096; EC 2.5.1.17): MCA_RS08920 (WP_010961067.1, 194 aa)
- CobQ, Cobyric acid synthase (COG1492; EC 6.3.5.10): MCA_RS11285 (WP_010961532.1, 505 aa)
- CbiB, Cobalamin biosynthesis protein CobD/CbiB (COG1270; EC 6.3.1.10): MCA_RS11200 (WP_010961516.1, 313 aa)
- CobU, Adenosyl cobinamide kinase/adenosyl cobinamide phosphate guanylyltransferase (COG2087; EC 2.7.7.62;EC 2.7.1.156): MCA_RS02305 (WP_010959821.1, 171 aa)
- SirB, Sirohydrochlorin ferrochelatase (COG2138; EC 4.99.1.3): MCA_RS11265 (WP_010961527.1, 283 aa)
- CbiG, Cobalt-precorrin 5A hydrolase (COG2073; EC 3.7.1.12): MCA_RS11235 (WP_041361283.1, 133 aa), MCA_RS11240 (WP_041361284.1, 243 aa)
- CbiD, Cobalt-precorrin-5B methyltransferase (COG1903; EC 2.1.1.195): MCA_RS11255 (WP_010961525.1, 381 aa)
- CobT, NaMN:DMB phosphoribosyltransferase (COG2038; EC 2.4.2.21): MCA_RS02310 (WP_010959822.1, 346 aa)
Not found in this genome: CobK (COG2099), CobN (COG1429), CobT2 (COG4547), CobY (COG2266), CobS (COG0368), CbiK (COG4822), CbiZ (COG1865)

Pathway or system: Cobalamine/B12 biosynthesis.
